A KEGG organism pathway
Organism: Ictalurus punctatus (channel catfish) (Eukaryotes > Animals > Fishes > Siluriformes)
Genes are placed on KEGG's reference pathway by orthology. The organism may not use every step.

Reaction sequence 1
(1) Glycine => 5-Aminolevulinate. Succinyl-CoA + Glycine <=> 5-Aminolevulinate + CoA + CO2 (R00830, EC 2.3.1.37). Catalysed by 5-aminolevulinate synthase: alas1 (108254863), alas2 (108265738).
(2) 5-Aminolevulinate => Porphobilinogen. 2 5-Aminolevulinate <=> Porphobilinogen + 2 H2O (R00036, EC 4.2.1.24). Catalysed by porphobilinogen synthase: alad (108259930).
(3) Porphobilinogen => Hydroxymethylbilane. 4 Porphobilinogen + H2O <=> Hydroxymethylbilane + 4 Ammonia (R00084, EC 2.5.1.61). Catalysed by hydroxymethylbilane synthase: hmbsa (108260104), 108278907.
(4) Hydroxymethylbilane => Uroporphyrinogen III. Hydroxymethylbilane <=> Uroporphyrinogen III + H2O (R03165, EC 4.2.1.75). Catalysed by uroporphyrinogen-III synthase: uros (108274169).
(5) Uroporphyrinogen III => Coproporphyrinogen III. Uroporphyrinogen III <=> Coproporphyrinogen III + 4 CO2 (R03197, EC 4.1.1.37). Catalysed by uroporphyrinogen decarboxylase: urod (108280444).
(6) Coproporphyrinogen III => Protoporphyrinogen IX. Coproporphyrinogen III + Oxygen <=> Protoporphyrinogen IX + 2 CO2 + 2 H2O (R03220, EC 1.3.3.3). Catalysed by coproporphyrinogen III oxidase: cpox (108265742).
(7) Protoporphyrinogen IX => Protoporphyrin. Protoporphyrinogen IX + 3 Oxygen <=> Protoporphyrin + 3 Hydrogen peroxide (R03222, EC 1.3.3.4). Catalysed by protoporphyrinogen/coproporphyrinogen III oxidase: ppox (108256326).
(8) Protoporphyrin => Heme. Protoporphyrin + Fe2+ <=> Heme + 2 H+ (R00310, EC 4.98.1.1). Catalysed by protoporphyrin/coproporphyrin ferrochelatase: fech (108279312).

Reaction sequence 2 (genes listed for only part of it)
(1) L-Glutamyl-tRNA(Glu) => (S)-4-Amino-5-oxopentanoate. Reaction R04109. No gene is listed for this step.
(2) (S)-4-Amino-5-oxopentanoate => 5-Aminolevulinate. Reaction R02272. No gene is listed for this step.
(3) 5-Aminolevulinate => Porphobilinogen. Reaction R00036 (alad), as in step 2 of reaction sequence 1.
(4) Porphobilinogen => Hydroxymethylbilane. Reaction R00084 (hmbsa, 108278907), as in step 3 of reaction sequence 1.
(5) Hydroxymethylbilane => Uroporphyrinogen III. Reaction R03165 (uros), as in step 4 of reaction sequence 1.
(6) Uroporphyrinogen III => Coproporphyrinogen III. Reaction R03197 (urod), as in step 5 of reaction sequence 1.
(7) Coproporphyrinogen III => Coproporphyrin III. Coproporphyrinogen III + 3 Oxygen <=> Coproporphyrin III + 3 Hydrogen peroxide (R04178, EC 1.3.3.15). Catalysed by protoporphyrinogen/coproporphyrinogen III oxidase: ppox.
(8) Coproporphyrin III => Fe-coproporphyrin III. Fe-coproporphyrin III + 2 H+ <=> Coproporphyrin III + Fe2+ (R11329, EC 4.99.1.9). Catalysed by protoporphyrin/coproporphyrin ferrochelatase: fech.
(9) Fe-coproporphyrin III => Heme. Reaction R11522. No gene is listed for this step.

Further reactions
  L-Glutamate => L-Glutamyl-tRNA(Glu). tRNA(Glu) + L-Glutamate + ATP <=> L-Glutamyl-tRNA(Glu) + Diphosphate + AMP (R05578, EC 6.1.1.17). Catalysed by glutamyl-tRNA synthetase: ears2 (108258752); bifunctional glutamyl/prolyl-tRNA synthetase: eprs1 (108270191).
  Cob(II)yrinate a,c diamide => Adenosyl cobyrinate a,c diamide. 2 ATP + 2 Cob(II)yrinate a,c diamide + [Reduced NADPH---hemoprotein reductase] <=> 2 Triphosphate + 2 Adenosyl cobyrinate a,c diamide + [Oxidized NADPH---hemoprotein reductase] (R12184, EC 2.5.1.17). Catalysed by cob(I)alamin adenosyltransferase: mmab (108255441).
  Cob(I)yrinate a,c diamide => Adenosyl cobyrinate a,c diamide. Cob(I)yrinate a,c diamide + ATP <=> Adenosyl cobyrinate a,c diamide + Triphosphate (R05220, EC 2.5.1.17). Catalysed by cob(I)alamin adenosyltransferase: mmab.
  Uroporphyrinogen I => Coproporphyrinogen I. Uroporphyrinogen I <=> Coproporphyrinogen I + 4 CO2 (R04972, EC 4.1.1.37). Catalysed by uroporphyrinogen decarboxylase: urod.
  Heme <=> Biliverdin + Fe2+. Heme + 3 [Reduced NADPH---hemoprotein reductase] + 3 Oxygen <=> Biliverdin + CO + Fe2+ + 3 [Oxidized NADPH---hemoprotein reductase] + 3 H2O (R00311, EC 1.14.14.18). Catalysed by heme oxygenase 1: hmox (100528875), 108272923, 108272926, hmox1a (108278324); heme oxygenase 2: hmox2b (108276515).
  Fe2+ => Fe3+. Oxygen + 4 Fe2+ + 4 H+ <=> 4 Fe3+ + 2 H2O (R00078, EC 1.16.3.1). Catalysed by ferritin heavy chain: fth1a (100528068), 100528069, 108274011, 108280241; ceruloplasmin: cp (101154684); hephaestin: 108256549, hephl1a (108256642), 108276644, 108277111; frataxin: 108265194, 108265371.
  Biliverdin => Bilirubin. Bilirubin + NAD+ <=> Biliverdin + NADH + H+ (R02391, EC 1.3.1.24). Catalysed by biliverdin reductase: blvra (100528810); biliverdin reductase / flavin reductase: blvrb (124626957).
  Bilirubin => Bilirubin beta-diglucuronide. 2 UDP-glucuronate + Bilirubin <=> 2 UDP + Bilirubin beta-diglucuronide (R02389, EC 2.4.1.17). Catalysed by glucuronosyltransferase: ugt (100304991), 108255642, 108259048, 108259049, 108259503, 108259975, 108259976, 108259977, 108259978, 108259979, 108259980, ugt5f1 (108264675), 108265511, ugt5g1 (108268336), 108275224, 128629361.
  Bilirubin beta-diglucuronide => D-Urobilinogen. Bilirubin beta-diglucuronide + 2 H2O + 3 Reduced acceptor <=> D-Urobilinogen + 2 D-Glucuronate + 3 Acceptor (R04979, EC 3.2.1.31). Catalysed by beta-glucuronidase: gusb (108259875).
  Biliverdin => Bilirubin. Bilirubin + NADP+ <=> Biliverdin + NADPH + H+ (R02393, EC 1.3.1.24). Catalysed by biliverdin reductase: blvra; biliverdin reductase / flavin reductase: blvrb.
  Heme => Cytochrome c. Cytochrome c <=> Apocytochrome c + Heme (R02480, EC 4.4.1.17). Catalysed by cytochrome c heme-lyase: 108273189, 108278403.
  Heme => Heme O. Heme + H2O + trans,trans-Farnesyl diphosphate <=> Heme O + Diphosphate (R07411, EC 2.5.1.141). Catalysed by heme o synthase: cox10 (108274223).
  Heme O => Heme A. Heme O + H2O + 2 Acceptor <=> Heme A + 2 Reduced acceptor (R07412, EC 1.17.99.9). Catalysed by heme a synthase: cox15 (108260879).
  Cob(I)alamin => Cobamide coenzyme. ATP + Cob(I)alamin <=> Triphosphate + Cobamide coenzyme (R01492, EC 2.5.1.17). Catalysed by cob(I)alamin adenosyltransferase: mmab.
  Cobinamide => Adenosyl cobinamide. ATP + Cobinamide <=> Triphosphate + Adenosyl cobinamide (R07268, EC 2.5.1.17). Catalysed by cob(I)alamin adenosyltransferase: mmab.

Name of this pathway: Porphyrin metabolism - Ictalurus punctatus (channel catfish)
KEGG pathway ipu00860
Class: Metabolism > Metabolism of cofactors and vitamins

Modules complete in this genome
  Heme biosynthesis, animals and fungi, glycine => heme (M00868)
